EMBL GEMs Actinobaculum massiliense FC3: Purine metabolism
Organism: Actinobaculum massiliense FC3
5 reactions and 1 gene.
The model file names no subsystems; reactions are grouped by the subsystem or pathway that their identifiers have in BiGG, VMH, KEGG or MetaCyc, so a group may be only a fragment of its pathway.

1. Allantoin transport in via proton symport (ALLTNt2r)
   Allantoin [extracellular space] + H+ [extracellular space] <=> Allantoin [cytosol] + H+ [cytosol]

2. Deoxyadenosine kinase (DADNK), EC 2.7.1.76
   ATP + Deoxyadenosine => ADP + DAMP + H+  (cytosol)

3. Deoxyguanosine kinase (DGNSK), EC 2.7.1.113, 2.7.1.145, 2.7.1.74
   ATP + Deoxyguanosine => ADP + DGMP + H+  (cytosol)

4. Gnnuc (GNNUC), EC 3.2.2.8
   Guanosine + H2O => Guanine + D-Ribose  (cytosol)

5. Nucleoside diphosphate kinase  ATPIDP (NDPK9), EC 2.7.4.6
   ATP + IDP => ADP + ITP  (cytosol)
   Genes: WP_007000250.1